Carbohydrate-active enzymes of one genome, by CAZy family (locus or protein name [GenBank protein]).
Glycoside Hydrolases (GH) in 18 proteins; GlycosylTransferases (GT) in 23 proteins; Carbohydrate Esterases (CE) in 4 proteins; Carbohydrate-Binding Modules (CBM) in 5 proteins

GH3
  AL533_14925 [AVF45566.1]
GH23
  AL533_13115 [AVF45253.1]
  AL533_00625 [AVF43017.1]
  AL533_02360 [AVF46350.1]
  AL533_02380 [AVF43314.1]
  AL533_16475 [AVF45842.1]
GH23+CBM50+CBM50+CBM50+CBM50+CBM50+CBM50+CBM50+CBM50
  AL533_11785 [AVF45017.1]
GH24
  AL533_04165 [AVF43641.1]
  AL533_03895 [AVF43592.1]
GH25
  AL533_16425 [AVF45833.1]
GH103
  AL533_17370 [AVF46531.1]
  AL533_04095 (MltB) [AVF43628.1]
GH108
  AL533_10855 [AVF44850.1]
  AL533_06115 [AVF43988.1]
  AL533_13075 [AVF45245.1]
GHnc
  AL533_02935 [AVF43417.1]
  AL533_04090 [AVF43627.1]
GT2
  AL533_05125 (PgaC) [AVF43809.1]
  AL533_02630 [AVF43360.1]
  AL533_12390 (PgaC) [AVF45122.1]
  AL533_01060 [AVF43090.1]
  AL533_03145 [AVF43452.1]
  AL533_04675 [AVF43727.1]
  AL533_17070 [AVF45943.1]
GT4
  AL533_17065 [AVF45942.1]
  AL533_15255 [AVF45627.1]
  AL533_01065 [AVF43091.1]
  AL533_14915 [AVF45564.1]
  AL533_17055 [AVF45940.1]
  AL533_17050 [AVF45939.1]
GT19
  AL533_08315 [AVF44390.1]
GT20
  AL533_13410 (fragment) [AVF46475.1]
GT25
  AL533_01075 [AVF43093.1]
GT28
  AL533_18230 (MurG) [AVF46146.1]
GT30
  AL533_18345 [AVF46169.1]
GT51
  AL533_04315 (MrcB) [AVF43669.1]
  AL533_12150 (MtgA) [AVF45078.1]
  AL533_18950 [AVF46548.1]
GT119
  AL533_04100 [AVF43629.1]
  AL533_16200 (FtsW) [AVF45791.1]
CE4
  AL533_18155 [AVF46133.1]
  AL533_05120 (PgaB) [AVF43808.1]
CE4+GH153
  AL533_12395 (PgaB) [AVF45123.1]
CE11
  AL533_18260 [AVF46152.1]
CBM50
  AL533_03435 [AVF43507.1]
  AL533_13325 [AVF45289.1]
  AL533_16545 [AVF45851.1]
CBM50+CBM50
  AL533_18080 [AVF46119.1]

Name of this entry: Acinetobacter nosocomialis FDAARGOS_129.